oleate beta-oxidation in Paragemmobacter aquarius
Subsystem of Gemmobacter-aquarius (paromita98/RECONSTRUCTION-OF-GENOME-SCALE-METABOLIC-MODEL), a genome-scale metabolic model of Paragemmobacter aquarius. It holds 113 reactions and 7 genes.

1. Succinyl-CoA:acetyl-CoA C-acyltransferase, EC 2.3.1.9, 2.3.1.16
   CoA + 3-Oxoadipyl-CoA => Acetyl-CoA + Succinyl-CoA  (cytosol)
   KEGG R00829; MetaNetX MNXR94967

2. Acetyl-CoA:acetyl-CoA C-acetyltransferase, EC 2.3.1.9
   2 Acetyl-CoA <=> CoA + Acetoacetyl-CoA  (cytosol)
   Genes: NZ_CP028918_1_103069_101873 or NZ_CP028918_1_300559_301755 or NZ_CP028918_1_3120854_3119691 or NZ_CP028918_1_3271499_3272707
   KEGG R00238; MetaNetX MNXR95194

3. (S)-3-Hydroxybutanoyl-CoA:NAD+ oxidoreductase, EC 1.1.1.35
   NAD + (S)-3-Hydroxybutyryl-CoA <=> H+ + NADH + Acetoacetyl-CoA  (cytosol)
   Genes: NZ_CP028918_1_3273665_3275830
   KEGG R01975; MetaNetX MNXR100541

4. acetyl-CoA:propanoyl-CoA 2-C-acetyltransferase, EC 2.3.1.9, 2.3.1.16
   Acetyl-CoA + Propionyl-CoA <=> CoA + 2-Methylacetoacetyl-CoA  (cytosol)
   KEGG R00927; MetaNetX MNXR95195

5. butanoyl-CoA:acetyl-CoA C-butanoyltransferase, EC 2.3.1.9, 2.3.1.16
   Acetyl-CoA + Butyryl-CoA <=> CoA + 3-Oxohexanoyl-CoA  (cytosol)
   KEGG R01177; MetaNetX MNXR95196

6. (S)-Hydroxyhexanoyl-CoA:NAD+ oxidoreductase, EC 1.1.1.35
   NAD + (S)-Hydroxyhexanoyl-CoA <=> H+ + NADH + 3-Oxohexanoyl-CoA  (cytosol)
   Genes: NZ_CP028918_1_3273665_3275830
   KEGG R04748; MetaNetX MNXR100543

7. Octanoyl-CoA:acetyl-CoA C-acyltransferase, EC 2.3.1.9, 2.3.1.16
   Acetyl-CoA + Octanoyl-CoA <=> CoA + 3-Oxodecanoyl-CoA  (cytosol)
   KEGG R03778; MetaNetX MNXR95198

8. (S)-Hydroxydecanoyl-CoA:NAD+ oxidoreductase, EC 1.1.1.35
   NAD + (S)-Hydroxydecanoyl-CoA <=> H+ + NADH + 3-Oxodecanoyl-CoA  (cytosol)
   Genes: NZ_CP028918_1_3273665_3275830
   KEGG R04743; MetaNetX MNXR100545

9. myristoyl-CoA:acetylCoA C-myristoyltransferase, EC 2.3.1.9, 2.3.1.16
   Acetyl-CoA + Myristoyl-CoA <=> CoA + 3-Oxopalmitoyl-CoA  (cytosol)
   KEGG R03991; MetaNetX MNXR95203

10. (S)-3-Hydroxyhexadecanoyl-CoA:NAD+ oxidoreductase, EC 1.1.1.35
   NAD + (S)-3-Hydroxyhexadecanoyl-CoA <=> H+ + NADH + 3-Oxopalmitoyl-CoA  (cytosol)
   Genes: NZ_CP028918_1_3273665_3275830
   KEGG R04737; MetaNetX MNXR100548

11. Decanoyl-CoA:acetyl-CoA C-acyltransferase, EC 2.3.1.9, 2.3.1.16
   Acetyl-CoA + Decanoyl-CoA <=> CoA + 3-Oxododecanoyl-CoA  (cytosol)
   KEGG R04742; MetaNetX MNXR95200

12. (S)-3-Hydroxydodecanoyl-CoA:NAD+ oxidoreductase, EC 1.1.1.35
   NAD + (S)-3-Hydroxydodecanoyl-CoA <=> H+ + NADH + 3-Oxododecanoyl-CoA  (cytosol)
   Genes: NZ_CP028918_1_3273665_3275830
   KEGG R04741; MetaNetX MNXR100546

13. Hexanoyl-CoA:acetyl-CoA C-acyltransferase, EC 2.3.1.9, 2.3.1.16
   Acetyl-CoA + Hexanoyl-CoA <=> CoA + 3-Oxooctanoyl-CoA  (cytosol)
   KEGG R04747; MetaNetX MNXR109092

14. (S)-Hydroxyoctanoyl-CoA:NAD+ oxidoreductase, EC 1.1.1.35
   NAD + (S)-Hydroxyoctanoyl-CoA <=> H+ + NADH + 3-Oxooctanoyl-CoA  (cytosol)
   Genes: NZ_CP028918_1_3273665_3275830
   KEGG R04745; MetaNetX MNXR100544

15. rxn03796, EC 2.3.1.9, 2.3.1.16
   CoA + Benzoyl acetyl-CoA <=> H+ + Acetyl-CoA + Benzoyl-CoA  (cytosol)
   KEGG R05506; MetaNetX MNXR109642

16. Acyl-CoA:acetyl-CoA C-acyltransferase, EC 2.3.1.9, 2.3.1.16
   Acetyl-CoA + Acyl-CoA <=> CoA + 3-Oxoacyl-CoA  (cytosol)
   KEGG R00391; MetaNetX MNXR100928

17. (3S)-3-Hydroxyacyl-CoA:NAD+ oxidoreductase, EC 1.1.1.35
   NAD + (S)-3-Hydroxyacyl-CoA <=> H+ + NADH + 3-Oxoacyl-CoA  (cytosol)
   Genes: NZ_CP028918_1_3273665_3275830
   KEGG R01778; MetaNetX MNXR100551

18. Lauroyl-CoA:acetyl-CoA C-acyltransferase, EC 2.3.1.9, 2.3.1.16
   Acetyl-CoA + Lauroyl-CoA <=> CoA + 3-Oxotetradecanoyl-CoA  (cytosol)
   KEGG R03858; MetaNetX MNXR95201

19. (S)-3-Hydroxytetradecanoyl-CoA:NAD+ oxidoreductase, EC 1.1.1.35
   H+ + NADH + 3-Oxotetradecanoyl-CoA => NAD + (S)-3-Hydroxytetradecanoyl-CoA  (cytosol)
   Genes: NZ_CP028918_1_3273665_3275830
   KEGG R04739; MetaNetX MNXR100547

20. (S)-3-Hydroxytetradecanoyl-CoA hydro-lyase, EC 4.2.1.17
   (S)-3-Hydroxytetradecanoyl-CoA <=> H2O + (2E)-Tetradecenoyl-CoA  (cytosol)
   Genes: NZ_CP028918_1_3273665_3275830
   KEGG R04740; MetaNetX MNXR97891

21. Tetradecanoyl-CoA:(acceptor) 2,3-oxidoreductase, EC 1.3.8.8
   H+ + FAD + Myristoyl-CoA <=> FADH2 + (2E)-Tetradecenoyl-CoA  (cytosol)
   Genes: NZ_CP028918_1_3268499_3270271
   KEGG R03990; MetaNetX MNXR95300

22. rxn07681, EC 2.3.1.9, 2.3.1.16
   Acetyl-CoA + OPC6-CoA <=> CoA + 3-Oxo-OPC8-CoA  (cytosol)
   KEGG R07891; MetaNetX MNXR111474

23. rxn07680, EC 1.1.1.35
   NAD + 3-Hydroxy-OPC8-CoA <=> H+ + NADH + 3-Oxo-OPC8-CoA  (cytosol)
   Genes: NZ_CP028918_1_3273665_3275830
   KEGG R07890; MetaNetX MNXR111473

24. rxn07685, EC 2.3.1.9, 2.3.1.16
   Acetyl-CoA + OPC4-CoA <=> CoA + 3-Oxo-OPC6-CoA  (cytosol)
   KEGG R07895; MetaNetX MNXR111478

25. rxn07684, EC 1.1.1.35
   NAD + 3-Hydroxy-OPC6-CoA <=> H+ + NADH + 3-Oxo-OPC6-CoA  (cytosol)
   Genes: NZ_CP028918_1_3273665_3275830
   KEGG R07894; MetaNetX MNXR111477

26. rxn07689, EC 2.3.1.9, 2.3.1.16
   Acetyl-CoA + (+)-7-Isojasmonic acid CoA <=> CoA + 3-Oxo-OPC4-CoA  (cytosol)
   KEGG R07899; MetaNetX MNXR111482

27. rxn07688, EC 1.1.1.35
   NAD + 3-Hydroxy-OPC4-CoA <=> H+ + NADH + 3-Oxo-OPC4-CoA  (cytosol)
   Genes: NZ_CP028918_1_3273665_3275830
   KEGG R07898; MetaNetX MNXR111481

28. rxn07727, EC 2.3.1.9, 2.3.1.16
   Acetyl-CoA + (4Z,7Z,10Z,13Z,16Z,19Z)-Docosahexaenoyl-CoA <=> CoA + (6Z,9Z,12Z,15Z,18Z,21Z)-3-Oxotetracosahexa-6,9,12,15,18,21-enoyl-CoA  (cytosol)
   KEGG R07937; MetaNetX MNXR111520

29. rxn07726, EC 1.1.1.35, 1.1.1.211
   NAD + (6Z,9Z,12Z,15Z,18Z,21Z)-3-Hydroxytetracosahexa-6,9,12,15,18,21- enoyl-CoA <=> H+ + NADH + (6Z,9Z,12Z,15Z,18Z,21Z)-3-Oxotetracosahexa-6,9,12,15,18,21-enoyl-CoA  (cytosol)
   Genes: NZ_CP028918_1_3273671_3275827
   KEGG R07936; MetaNetX MNXR111519

30. rxn07743, EC 2.3.1.9, 2.3.1.16
   Acetyl-CoA + (4Z,7Z,10Z,13Z,16Z)-Docosapentaenoyl-CoA <=> CoA + (6Z,9Z,12Z,15Z,18Z)-3-Oxotetracosapenta-6,9,12,15,18-enoyl-CoA  (cytosol)
   KEGG R07953; MetaNetX MNXR111536

31. rxn07742, EC 1.1.1.35, 1.1.1.211
   NAD + (6Z,9Z,12Z,15Z,18Z)-3-Hydroxytetracosapenta-6,9,12,15,18-enoyl-CoA <=> H+ + NADH + (6Z,9Z,12Z,15Z,18Z)-3-Oxotetracosapenta-6,9,12,15,18-enoyl-CoA  (cytosol)
   Genes: NZ_CP028918_1_3273671_3275827
   KEGG R07952; MetaNetX MNXR111535

32. 7-methyl-3-oxo-6-octenoyl-CoA:acetyl-CoA C-acyltransferase, EC 2.3.1.9, 2.3.1.16
   CoA + 7-Methyl-3-oxo-6-octenoyl-CoA <=> Acetyl-CoA + 5-Methylhex-4-enoyl-CoA  (cytosol)
   KEGG R08091; MetaNetX MNXR111670

33. 3-methylcrotonyl-CoA:acetyl-CoA C-acyltransferase, EC 2.3.1.9, 2.3.1.16
   CoA + 5-Methyl-3-oxo-4-hexenoyl-CoA <=> H+ + Acetyl-CoA + Dimethylacryloyl-CoA  (cytosol)
   KEGG R08095; MetaNetX MNXR111674

34. 3-Hydroxyisopentyl-CoA hydro-lyase, EC 4.2.1.17
   3-Hydroxyisovaleryl-CoA <=> H2O + H+ + Dimethylacryloyl-CoA  (cytosol)
   Genes: NZ_CP028918_1_3273665_3275830
   KEGG R04137; MetaNetX MNXR97882

35. Butanoate:CoA ligase (AMP-forming), EC 6.2.1.3
   ATP + CoA + Butyrate => PPi + H+ + AMP + Butyryl-CoA  (cytosol)
   KEGG R01176; MetaNetX MNXR106852

36. Palmitate:CoA ligase (AMP-forming), EC 6.2.1.3
   ATP + CoA + Palmitate => PPi + H+ + AMP + Palmitoyl-CoA  (cytosol)
   KEGG R01280; MetaNetX MNXR99153

37. Palmitoyl-CoA:oxygen 2-oxidoreductase, EC 1.3.8.8
   H+ + FAD + Palmitoyl-CoA => FADH2 + (2E)-Hexadecenoyl-CoA  (cytosol)
   Genes: NZ_CP028918_1_3268499_3270271
   KEGG R01279; MetaNetX MNXR95301

38. (S)-3-Hydroxyhexadecanoyl-CoA hydro-lyase, EC 4.2.1.17
   (S)-3-Hydroxyhexadecanoyl-CoA <=> H2O + (2E)-Hexadecenoyl-CoA  (cytosol)
   Genes: NZ_CP028918_1_3273665_3275830
   KEGG R04738; MetaNetX MNXR97892

39. 2-Methylpropanoyl-CoA:oxygen 2,3-oxidoreductase, EC 1.3.8.1
   O2 + 2 Isobutyryl-CoA => 2 H2O + 2 Methacrylyl-CoA  (cytosol)
   Genes: NZ_CP028918_1_3268499_3270271

40. (S)-3-Hydroxyisobutyryl-CoA hydro-lyase, EC 4.2.1.17
   H2O + Methacrylyl-CoA <=> (S)-3-Hydroxyisobutyryl-CoA  (cytosol)
   Genes: NZ_CP028918_1_3273665_3275830
   MetaNetX MNXR97885

41. Enoyl-CoA hydratase, EC 4.2.1.17
   H2O + H+ + Methacrylyl-CoA <=> 3-Hydroxyisobutyryl-CoA  (cytosol)
   Genes: NZ_CP028918_1_3273665_3275830

42. (S)-3-Hydroxybutanoyl-CoA hydro-lyase, EC 4.2.1.55
   (S)-3-Hydroxybutyryl-CoA <=> H2O + Crotonyl-CoA  (cytosol)
   KEGG R03026; MetaNetX MNXR97883

43. Butanoyl-CoA:oxygen 2-oxidoreductase, EC 1.3.8.1
   Crotonyl-CoA + FADH2 => H+ + FAD + Butyryl-CoA  (cytosol)
   Genes: NZ_CP028918_1_3268499_3270271
   KEGG R01175; MetaNetX MNXR95302

44. (3R)-3-Hydroxybutanoyl-CoA hydro-lyase, EC 4.2.1.55
   (R)-3-Hydroxybutanoyl-CoA <=> H2O + Crotonyl-CoA  (cytosol)
   KEGG R03027; MetaNetX MNXR107898

45. rxn03874, EC 4.2.1.55
   H2O + H+ + Crotonyl-CoA <=> 3-Hydroxybutanoyl-CoA  (cytosol)
   KEGG R05595; MetaNetX MNXR109706

46. 3-Hydroxypropionyl-CoA hydro-lyase, EC 4.2.1.17
   3-Hydroxypropanoyl-CoA <=> H2O + Acrylyl-CoA  (cytosol)
   Genes: NZ_CP028918_1_3273665_3275830
   KEGG R03045; MetaNetX MNXR100691

47. (S)-2-methylbutanoyl-CoA:oxygen 2,3-oxidoreductase, EC 1.3.8.1
   O2 + 2 2-Methylbutyryl-CoA => 2 H2O + 2 Tiglyl-CoA  (cytosol)
   Genes: NZ_CP028918_1_3268499_3270271

48. (2S,3S)-3-Hydroxy-2-methylbutanoyl-CoA hydro-liase, EC 4.2.1.17
   2-methyl-3-hydroxy-butyryl-CoA <=> H2O + Tiglyl-CoA  (cytosol)
   Genes: NZ_CP028918_1_3273665_3275830
   KEGG R04204; MetaNetX MNXR97894

49. Enoyl-CoA-hydratase-1, EC 4.2.1.17
   H2O + H+ + Tiglyl-CoA <=> 3-Hydroxy-2-methyl-butyryl-CoA  (cytosol)
   Genes: NZ_CP028918_1_3273665_3275830

50. 3-cis-Dodecenoyl-CoA delta3-cis-delta2-trans-isomerase, EC 5.3.3.8
   (3Z)-Dodecenoyl-CoA <=> H+ + (2E)-Dodecenoyl-CoA  (cytosol)
   Genes: NZ_CP028918_1_3273665_3275830
   KEGG R04100; MetaNetX MNXR108657

51. Lauroyl-CoA:(acceptor) 2,3-oxidoreductase, EC 1.3.8.8
   H+ + FAD + Lauroyl-CoA <=> FADH2 + (2E)-Dodecenoyl-CoA  (cytosol)
   Genes: NZ_CP028918_1_3268499_3270271
   KEGG R03857; MetaNetX MNXR95299

52. (S)-3-Hydroxydodecanoyl-CoA hydro-lyase, EC 4.2.1.17
   (S)-3-Hydroxydodecanoyl-CoA <=> H2O + (2E)-Dodecenoyl-CoA  (cytosol)
   Genes: NZ_CP028918_1_3273665_3275830
   KEGG R04170; MetaNetX MNXR97890

53. (S)-Hydroxydecanoyl-CoA hydro-lyase, EC 4.2.1.17
   (S)-Hydroxydecanoyl-CoA <=> H2O + (2E)-Decenoyl-CoA  (cytosol)
   Genes: NZ_CP028918_1_3273665_3275830
   KEGG R04744; MetaNetX MNXR97889

54. Decanoyl-CoA:(acceptor) 2,3-oxidoreductase, EC 1.3.8.8
   H+ + FAD + Decanoyl-CoA <=> FADH2 + (2E)-Decenoyl-CoA  (cytosol)
   Genes: NZ_CP028918_1_3268499_3270271
   KEGG R04754; MetaNetX MNXR109095

55. (S)-Hydroxyoctanoyl-CoA hydro-lyase, EC 4.2.1.17
   (S)-Hydroxyoctanoyl-CoA <=> H2O + (2E)-Octenoyl-CoA  (cytosol)
   Genes: NZ_CP028918_1_3273665_3275830
   KEGG R04746; MetaNetX MNXR97888

56. Octanoyl-CoA:oxygen 2-oxidoreductase, EC 1.3.8.8
   H+ + FAD + Octanoyl-CoA <=> FADH2 + (2E)-Octenoyl-CoA  (cytosol)
   Genes: NZ_CP028918_1_3268499_3270271
   KEGG R03777; MetaNetX MNXR95304

57. (S)-Hydroxyhexanoyl-CoA hydro-lyase, EC 4.2.1.17
   (S)-Hydroxyhexanoyl-CoA <=> H2O + (2E)-Hexenoyl-CoA  (cytosol)
   Genes: NZ_CP028918_1_3273665_3275830
   KEGG R04749; MetaNetX MNXR97886

58. Hexanoyl-CoA:(acceptor) 2,3-oxidoreductase, EC 1.3.8.8
   H+ + FAD + Hexanoyl-CoA <=> FADH2 + (2E)-Hexenoyl-CoA  (cytosol)
   Genes: NZ_CP028918_1_3268499_3270271
   KEGG R04751; MetaNetX MNXR109093

59. cis,cis-3,6-Dodecadienoyl-CoA delta3-cis-delta2-trans-isomerase, EC 5.3.3.8
   cis,cis-3,6-Dodecadienoyl-CoA <=> trans,cis-Lauro-2,6-dienoyl-CoA  (cytosol)
   Genes: NZ_CP028918_1_3273665_3275830
   KEGG R04756; MetaNetX MNXR109096

60. 3alpha,7alpha,24-trihydroxy-5beta-cholestanoyl-CoA:NAD+ oxidoreductase, EC 1.1.1.35
   NAD + 3alpha,7alpha,24-Trihydroxy-5beta-cholestanoyl-CoA <=> H+ + NADH + 3alpha,7alpha-Dihydroxy-5beta-24-oxocholestanoyl-CoA  (cytosol)
   Genes: NZ_CP028918_1_3273665_3275830
   KEGG R04810; MetaNetX MNXR109134

61. acetyl-CoA C-acyltransferase, putative / 3-ketoacyl-CoA thiolase, putative, EC 2.3.1.9, 2.3.1.16
   CoA + 3alpha,7alpha-Dihydroxy-5beta-24-oxocholestanoyl-CoA => Propionyl-CoA + Chenodeoxyglycocholoyl-CoA  (cytosol)

62. 3alpha,7alpha,12alpha,24-tetrahydroxy-5beta-cholestanoyl-CoA:NAD+ oxidoreductase, EC 1.1.1.35
   NAD + 3alpha,7alpha,12alpha,24-Tetrahydroxy-5beta-cholestanoyl-CoA <=> H+ + NADH + 3alpha,7alpha,12alpha-Trihydroxy-5beta-24-oxocholestanoyl-CoA  (cytosol)
   Genes: NZ_CP028918_1_3273665_3275830
   KEGG R04812; MetaNetX MNXR109136

63. 3alpha,7alpha,12alpha,24-tetrahydroxy-5beta-cholestanoyl-CoA:NAD+ oxidoreductase, EC 1.1.1.35
   NAD + (24R,25R)-3alpha,7alpha,12alpha,24-Tetrahydroxy-5beta-cholestan-26- oyl-CoA <=> H+ + NADH + 3alpha,7alpha,12alpha-Trihydroxy-5beta-24-oxocholestanoyl-CoA  (cytosol)
   Genes: NZ_CP028918_1_3273665_3275830

64. (3S)-3-Hydroxyacyl-CoA:NAD+ oxidoreductase, EC 1.1.1.35
   NAD + (Hydroxymethylphenyl)succinyl-CoA <=> H+ + NADH + Benzoylsuccinyl-CoA  (cytosol)
   Genes: NZ_CP028918_1_3273665_3275830
   KEGG R05575; MetaNetX MNXR109693

65. cis-2-Methyl-5-isopropylhexa-2,5-dienoyl-CoA hydro-lyase, EC 4.2.1.17
   H2O + cis-2-Methyl-5-isopropylhexa-2,5-dienoyl-CoA <=> 3-Hydroxy-2,6-dimethyl-5-methylene-heptanoyl-CoA  (cytosol)
   Genes: NZ_CP028918_1_3273665_3275830
   KEGG R06411; MetaNetX MNXR110228

66. trans-2-Methyl-5-isopropylhexa-2,5-dienoyl-CoA hydro-lyase, EC 4.2.1.17
   H2O + trans-2-Methyl-5-isopropylhexa-2,5-dienoyl-CoA <=> 3-Hydroxy-2,6-dimethyl-5-methylene-heptanoyl-CoA  (cytosol)
   Genes: NZ_CP028918_1_3273665_3275830
   KEGG R06412; MetaNetX MNXR110229

67. (S)-3-hydroxyacyl-CoA:NAD+ oxidoreductase, EC 1.1.1.35
   H+ + NADH + 3-Oxoadipyl-CoA => NAD + (3S)-3-Hydroxyadipyl-CoA  (cytosol)
   Genes: NZ_CP028918_1_3273665_3275830
   KEGG R06941; MetaNetX MNXR100555

68. (3S)-3-hydroxyacyl-CoA hydro-lyase, EC 4.2.1.17
   H2O + 5-Carboxy-2-pentenoyl-CoA <=> H+ + (3S)-3-Hydroxyadipyl-CoA  (cytosol)
   Genes: NZ_CP028918_1_3273665_3275830
   MetaNetX MNXR110666

69. FACOAL140(ISO), EC 6.2.1.3
   ATP + CoA + fa1 => PPi + AMP + fa1coa  (cytosol)

70. FACOAL150(anteiso), EC 6.2.1.3
   ATP + CoA + fa4 => PPi + AMP + fa4coa  (cytosol)

71. FACOAL150(ISO), EC 6.2.1.3
   ATP + CoA + fa3 => PPi + AMP + fa3coa  (cytosol)

72. FACOAL160(ISO), EC 6.2.1.3
   ATP + CoA + fa6 => PPi + AMP + fa6coa  (cytosol)

73. FACOAL170(anteiso), EC 6.2.1.3
   ATP + CoA + fa12 => PPi + AMP + fa12coa  (cytosol)

74. FACOAL170(ISO), EC 6.2.1.3
   ATP + CoA + fa11 => PPi + AMP + fa11coa  (cytosol)

75. acyl-coenzyme A ligase, EC 6.2.1.3
   ATP + CoA + Myristic acid => PPi + H+ + AMP + Myristoyl-CoA  (cytosol)

76. (3S)-3-Hydroxyacyl-CoA hydro-lyase, EC 4.2.1.17
   (S)-3-Hydroxyacyl-CoA <=> H2O + trans-2-Enoyl-CoA  (cytosol)
   Genes: NZ_CP028918_1_3273665_3275830
   KEGG R02685; MetaNetX MNXR107667

77. (3R)-3-Hydroxyacyl-CoA hydro-lyase, EC 4.2.1.17
   (R)-3-Hydroxyacyl-CoA <=> H2O + cis-2,3-Dehydroacyl-CoA  (cytosol)
   Genes: NZ_CP028918_1_3273665_3275830
   KEGG R03224; MetaNetX MNXR108030

78. rxn07679, EC 4.2.1.17
   3-Hydroxy-OPC8-CoA <=> H2O + trans-2-Enoyl-OPC8-CoA  (cytosol)
   Genes: NZ_CP028918_1_3273665_3275830
   KEGG R07889; MetaNetX MNXR111472

79. rxn07683, EC 4.2.1.17
   3-Hydroxy-OPC6-CoA <=> H2O + trans-2-Enoyl-OPC6-CoA  (cytosol)
   Genes: NZ_CP028918_1_3273665_3275830
   KEGG R07893; MetaNetX MNXR111476

80. rxn07687, EC 4.2.1.17
   3-Hydroxy-OPC4-CoA <=> H2O + trans-2-Enoyl-OPC4-CoA  (cytosol)
   Genes: NZ_CP028918_1_3273665_3275830
   KEGG R07897; MetaNetX MNXR111480

81. 3-hydroxy-5-methylhex-4-enoyl-CoA hydro-lyase, EC 4.2.1.17
   H2O + (2E)-5-Methylhexa-2,4-dienoyl-CoA <=> 3-Hydroxy-5-methylhex-4-enoyl-CoA  (cytosol)
   Genes: NZ_CP028918_1_3273665_3275830
   KEGG R08093; MetaNetX MNXR111672

82. 3-hydroxy-5-methylhex-4-enoyl-CoA:NAD+ oxidoreductase, EC 1.1.1.35
   NAD + 3-Hydroxy-5-methylhex-4-enoyl-CoA <=> H+ + NADH + 5-Methyl-3-oxo-4-hexenoyl-CoA  (cytosol)
   Genes: NZ_CP028918_1_3273665_3275830
   KEGG R08094; MetaNetX MNXR111673

83. 3-hydroxyacyl-CoA dehydratase (3-hydroxyoctadecanoyl-CoA), EC 4.2.1.17
   (S)-3-Hydroxyoctadecanoyl-CoA <=> H2O + (2E)-Octadecenoyl-CoA  (cytosol)
   Genes: NZ_CP028918_1_3273665_3275830

84. fatty-acid-CoA ligase (decanoate transport via vectoral Co-A coupling), EC 6.2.1.3
   ATP [cytosol] + CoA [cytosol] + H+ [extracellular space] + Decanoate [extracellular space] => PPi [cytosol] + 2 H+ [cytosol] + AMP [cytosol] + Decanoyl-CoA [cytosol]

85. fatty-acid-CoA ligase (dodecanoate transport via vectoral Co-A coupling), EC 6.2.1.3
   ATP [cytosol] + CoA [cytosol] + H+ [extracellular space] + ddca [extracellular space] => PPi [cytosol] + 2 H+ [cytosol] + AMP [cytosol] + Lauroyl-CoA [cytosol]

86. fatty-acid-CoA ligase (tetradecanoate transport via vectoral Co-A coupling), EC 6.2.1.3
   ATP [cytosol] + CoA [cytosol] + H+ [extracellular space] + Myristic acid [extracellular space] => PPi [cytosol] + 2 H+ [cytosol] + AMP [cytosol] + Myristoyl-CoA [cytosol]

87. fatty-acid-CoA ligase (tetradecenoate transport via vectoral Co-A coupling), EC 6.2.1.3
   ATP [cytosol] + CoA [cytosol] + H+ [extracellular space] + tetradecenoate [extracellular space] => PPi [cytosol] + H+ [cytosol] + AMP [cytosol] + Tetradecenoyl-CoA [cytosol]

88. tetradecenoyl-coa cis-trans isomerization, EC 5.3.3.8
   Tetradecenoyl-CoA => H+ + (2E)-Tetradecenoyl-CoA  (cytosol)
   Genes: NZ_CP028918_1_3273665_3275830

89. fatty-acid-CoA ligase (hexadecanoate transport via vectoral Co-A coupling), EC 6.2.1.3
   ATP [cytosol] + CoA [cytosol] + H+ [extracellular space] + Palmitate [extracellular space] => PPi [cytosol] + 2 H+ [cytosol] + AMP [cytosol] + Palmitoyl-CoA [cytosol]

90. fatty-acid-CoA ligase (hexadecenoate transport via vectoral Co-A coupling), EC 6.2.1.3
   ATP [cytosol] + CoA [cytosol] + H+ [extracellular space] + hexadecenoate [extracellular space] => PPi [cytosol] + H+ [cytosol] + AMP [cytosol] + Hexadecenoyl-CoA [cytosol]

91. hexadecenoyl-coa cis-trans isomerization, EC 5.3.3.8
   Hexadecenoyl-CoA => H+ + (2E)-Hexadecenoyl-CoA  (cytosol)
   Genes: NZ_CP028918_1_3273665_3275830

92. fatty-acid-CoA ligase (octadecanoate transport via vectoral Co-A coupling), EC 6.2.1.3
   ATP [cytosol] + CoA [cytosol] + H+ [extracellular space] + ocdca [extracellular space] => PPi [cytosol] + 2 H+ [cytosol] + AMP [cytosol] + strcoa [cytosol]

93. fatty-acid-CoA ligase (octadecenoate transport via vectoral Co-A coupling), EC 6.2.1.3
   ATP [cytosol] + CoA [cytosol] + H+ [extracellular space] + octadecenoate [extracellular space] => PPi [cytosol] + H+ [cytosol] + AMP [cytosol] + Octadecenoyl-CoA [cytosol]

94. Octadecenoyl-coa cis-trans isomerization, EC 5.3.3.8
   Octadecenoyl-CoA => (2E)-Octadecenoyl-CoA  (cytosol)
   Genes: NZ_CP028918_1_3273665_3275830

95. fatty-acid-CoA ligase (hexanoate transport via vectoral Co-A coupling), EC 6.2.1.3
   ATP [cytosol] + CoA [cytosol] + H+ [extracellular space] + Hexanoate [extracellular space] => PPi [cytosol] + 2 H+ [cytosol] + AMP [cytosol] + Hexanoyl-CoA [cytosol]

96. fatty-acid-CoA ligase (octanoate transport via vectoral Co-A coupling), EC 6.2.1.3
   ATP [cytosol] + CoA [cytosol] + H+ [extracellular space] + octanoate [extracellular space] => PPi [cytosol] + 2 H+ [cytosol] + AMP [cytosol] + Octanoyl-CoA [cytosol]

97. 3-hydroxyacyl-CoA dehydrogenase (3-oxooctadecanoyl-CoA), EC 1.1.1.35
   NAD + (S)-3-Hydroxyoctadecanoyl-CoA => H+ + NADH + 3-Oxostearoyl-CoA  (cytosol)
   Genes: NZ_CP028918_1_3273665_3275830

98. 3-ketoacyl-CoA thiolase, EC 2.3.1.9, 2.3.1.16
   CoA + 3-Oxostearoyl-CoA => H+ + Acetyl-CoA + Palmitoyl-CoA  (cytosol)

99. octanoyl-CoA ligase, EC 6.2.1.3
   ATP + CoA + octanoate => PPi + H+ + AMP + Octanoyl-CoA  (cytosol)
   MetaNetX MNXR99205

100. fatty-acid--CoA ligase (octadecynoate), EC 6.2.1.3
   ATP + CoA + octadecynoate => PPi + AMP + Octadecynoyl-CoA  (cytosol)

101. acyl-coenzyme A ligase, EC 6.2.1.3
   ATP + CoA + ocdca => PPi + H+ + AMP + strcoa  (cytosol)
   MetaNetX MNXR99164

102. acyl-coenzyme A ligase, EC 6.2.1.3
   ATP + CoA + ddca => PPi + H+ + AMP + Lauroyl-CoA  (cytosol)
   MetaNetX MNXR120051

103. fatty-acid--CoA ligase (decanoate), peroxisomal, EC 6.2.1.3
   ATP + CoA + Decanoate => PPi + H+ + AMP + Decanoyl-CoA  (cytosol)
   MetaNetX MNXR118203

104. fatty-acid--CoA ligase (Iso-C16:1), EC 6.2.1.3
   ATP + CoA + Fatty acid (Iso-C16:1) <=> PPi + H+ + AMP + Iso-C16:1 CoA  (cytosol)

105. fatty-acid--CoA ligase (anteiso-C17:1), EC 6.2.1.3
   ATP + CoA + Fatty acid (Anteiso-C17:1) <=> PPi + H+ + AMP + Anteiso-C17:1 CoA  (cytosol)

106. fatty-acid--CoA ligase (Iso-C17:1), EC 6.2.1.3
   ATP + CoA + Fatty acid (Iso-C17:1) <=> PPi + H+ + AMP + Iso-C17:1 CoA  (cytosol)

107. fatty-acid--CoA ligase (Iso-C14:0), EC 6.2.1.3
   ATP + CoA + fa1 => PPi + AMP + Iso-C14:0 CoA  (cytosol)

108. fatty-acid--CoA ligase (anteiso-C15:0), EC 6.2.1.3
   ATP + CoA + fa4 => PPi + AMP + Anteiso-C15:0 CoA  (cytosol)

109. fatty-acid--CoA ligase (Iso-C15:0), EC 6.2.1.3
   ATP + CoA + fa3 => PPi + AMP + Iso-C15:0 CoA  (cytosol)

110. fatty-acid--CoA ligase (Iso-C16:0), EC 6.2.1.3
   ATP + CoA + fa6 => PPi + AMP + Iso-C16:0 CoA  (cytosol)

111. fatty-acid--CoA ligase (Iso-C17:0), EC 6.2.1.3
   ATP + CoA + fa11 => PPi + AMP + Iso-C17:0 CoA  (cytosol)

112. acyl coa transferase (c18:1(c9)), EC 6.2.1.3
   ATP + CoA + Oleate => PPi + H+ + AMP + cis-octadec-9-enoyl-coa  (cytosol)
   MetaNetX MNXR122919

113. 3-Hydroxy-2-methylpropanoate:NAD+ oxidoreductase, EC 1.1.1.35
   NAD + (2R)-3-hydroxy-2-methylpropanoate <=> H+ + NADH + (2S)-2-methyl-3-oxopropanoate  (cytosol)
   Genes: NZ_CP028918_1_3273665_3275830